Pathway: Phosphotransferase system (PTS) - Turicibacter sanguinis
KEGG pathway tsg02060
Organism: Turicibacter sanguinis (Prokaryotes > Bacteria > other Bacillota > Turicibacter)
Genes are placed on KEGG's reference pathway by orthology. The organism may not use every step.
Class: Environmental Information Processing > Membrane transport

The phosphoenolpyruvate (PEP)-dependent phosphotransferase system (PTS) is a major mechanism used by bacteria for uptake of carbohydrates, particularly hexoses, hexitols, and disaccharides, where the source of energy is from PEP. The PTS consists of two general components, enzyme I (EI) and histidine phosphocarrier protein (HPr), and of membrane-bound sugar specific permeases (enzymes II). Each enzyme II (EII) complex consists of one or two hydrophobic integral membrane domains (domains C and D) and two hydrophilic domains (domains A and B). EII complexes may exist as distinct proteins or as a single multidomain protein. The PTS catalyzes the uptake of carbohydrates and their conversion into their respective phosphoesters during transport. There are four successive phosphoryl transfers in the PTS. Initial autophosphorylation of EI, using PEP as a substrate, is followed by transfer of the phosphoryl group from EI to HPr. EIIA catalyzes the self-phosphoryl transfer from HPr after which the phosphoryl group is transferred to histidine or cysteine residues of EIIB. The sugar is transported through the membrane-bound EIIC and is phosphorylated by the appropriate sugar-specific EIIB.

Interactions and regulation (reference wiring, genes placed by orthology):
* ptsP activates HLK68_01090 [ptsH]/HLK68_08720 [ptsH] by phosphorylation.
* HLK68_01090 [ptsH]/HLK68_08720 [ptsH] activates HLK68_01095 [crr], HLK68_06360 [nagE], HLK68_05935 [scrA]/HLK68_08620 [scrA]/HLK68_09230 [scrA], HLK68_07340 [bglF]/HLK68_07855 [bglF], the complex of treP + HLK68_01095 [crr], the complex of celB + HLK68_04680 [celA] + HLK68_04660 [celC], the complex of agaB + HLK68_12280 [agaE] + HLK68_12275 [agaW] + HLK68_12265 [agaF], HLK68_12265 [agaF], HLK68_09545 [ulaA] and HLK68_01100 [ptsG]/HLK68_10990 [ptsG] by phosphorylation.
* HLK68_01095 [crr] is linked to D-Glucose 6-phosphate (relation type not given).
* HLK68_01100 [ptsG]/HLK68_10990 [ptsG] is linked to D-Glucose 6-phosphate (relation type not given).
* HLK68_06360 [nagE] is linked to N-Acetyl-D-glucosamine 6-phosphate (relation type not given).
* HLK68_01095 [crr] is linked to Maltose 6'-phosphate/D-Glucose 6-phosphate (relation type not given).
* HLK68_07340 [bglF]/HLK68_07855 [bglF] is linked to Arbutin 6-phosphate/Salicin 6-phosphate (relation type not given).
* HLK68_05935 [scrA]/HLK68_08620 [scrA]/HLK68_09230 [scrA] is linked to Sucrose 6-phosphate (relation type not given).
* HLK68_01095 [crr] is linked to Arbutin 6-phosphate/Salicin 6-phosphate/6-Phospho-beta-D-glucosyl-(1,4)-D-glucose (relation type not given).
* HLK68_12265 [agaF] is linked to D-Galactosamine 6-phosphate (relation type not given).
* The complex of agaB + HLK68_12280 [agaE] + HLK68_12275 [agaW] + HLK68_12265 [agaF] is linked to N-Acetyl-D-galactosamine 6-phosphate (relation type not given).
* HLK68_01095 [crr] is linked to N-Acetylmuramic acid 6-phosphate (relation type not given).
* The complex of treP + HLK68_01095 [crr] is linked to alpha,alpha'-Trehalose 6-phosphate (relation type not given).
* HLK68_09545 [ulaA] is linked to L-Ascorbate 6-phosphate (relation type not given).
* The complex of celB + HLK68_04680 [celA] + HLK68_04660 [celC] is linked to N,N'-Diacetylchitobiose 6'-phosphate/6-Phospho-beta-D-glucosyl-(1,4)-D-glucose (relation type not given).
* HLK68_01090 [ptsH]/HLK68_08720 [ptsH] activates HLK68_02150 [fruA]/HLK68_11445 [fruA] by phosphorylation.
* D-Glucose is linked to HLK68_01095 [crr] (relation type not given).
* pfkB is linked to beta-D-Fructose 1,6-bisphosphate (relation type not given).
* N-Acetyl-D-glucosamine is linked to HLK68_06360 [nagE] (relation type not given).
* Maltose/D-Glucose is linked to HLK68_01095 [crr] (relation type not given).
* D-Glucose/D-Glucoside is linked to HLK68_01100 [ptsG]/HLK68_10990 [ptsG] (relation type not given).
* Sucrose is linked to HLK68_05935 [scrA]/HLK68_08620 [scrA]/HLK68_09230 [scrA] (relation type not given).
* Arbutin/Salicin is linked to HLK68_07340 [bglF]/HLK68_07855 [bglF] (relation type not given).
* Arbutin/Salicin/Cellobiose is linked to HLK68_01095 [crr] (relation type not given).
* N-Acetyl-D-galactosamine is linked to the complex of agaB + HLK68_12280 [agaE] + HLK68_12275 [agaW] + HLK68_12265 [agaF] (relation type not given).
* D-Galactosamine is linked to HLK68_12265 [agaF] (relation type not given).
* alpha,alpha-Trehalose is linked to the complex of treP + HLK68_01095 [crr] (relation type not given).
* N-Acetylmuramate is linked to HLK68_01095 [crr] (relation type not given).
* Ascorbate is linked to HLK68_09545 [ulaA] (relation type not given).
* Cellobiose/Chitobiose is linked to the complex of celB + HLK68_04680 [celA] + HLK68_04660 [celC] (relation type not given).

Genes:
* ptsP (HLK68_01085): phosphoenolpyruvate--protein phosphotransferase [K08483; EC 2.7.3.9]
* HLK68_01090: phosphocarrier protein HPr [K02784]
* HLK68_08720: HPr family phosphocarrier protein [K02784]
* HLK68_01100: PTS transporter subunit EIIC [K20118; EC 2.7.1.199]
* HLK68_10990: PTS transporter subunit EIIC [K20118; EC 2.7.1.199]
* HLK68_01095: PTS glucose transporter subunit IIA [K02777; EC 2.7.1.-]
* HLK68_06360: PTS transporter subunit EIIC [K02804; EC 2.7.1.193]
* HLK68_11845: PTS transporter subunit EIIC [K20108; EC 2.7.1.208]
* HLK68_05935: PTS transporter subunit EIIC [K02810; EC 2.7.1.211]
* HLK68_08620: PTS transporter subunit EIIC [K02810; EC 2.7.1.211]
* HLK68_09230: PTS transporter subunit EIIC [K02810; EC 2.7.1.211]
* HLK68_07340: PTS transporter subunit EIIC [K02757; EC 2.7.1.-]
* HLK68_07855: PTS transporter subunit EIIC [K02757; EC 2.7.1.-]
* treP (HLK68_02295): PTS system trehalose-specific EIIBC component [K02819; EC 2.7.1.201]
* HLK68_04660: PTS lactose/cellobiose transporter subunit IIA [K02759; EC 2.7.1.196, 2.7.1.205]
* HLK68_04680: PTS sugar transporter subunit IIB [K02760; EC 2.7.1.196, 2.7.1.205]
* celB (HLK68_04675): PTS cellobiose transporter subunit IIC [K02761]
* HLK68_12265: PTS sugar transporter subunit IIA [K02744; EC 2.7.1.-]
* agaB (HLK68_12270): PTS N-acetylgalactosamine transporter subunit IIB [K02745; EC 2.7.1.-]
* HLK68_12275: PTS sugar transporter subunit IIC [K02746]
* HLK68_12280: PTS system mannose/fructose/sorbose family transporter subunit IID [K02747]
* HLK68_09545: hypothetical protein [K03475]
* HLK68_02150: PTS transporter subunit EIIC [K02770; EC 2.7.1.202]
* HLK68_11445: PTS transporter subunit EIIA [K02770; EC 2.7.1.202]
* pfkB (HLK68_02835): 1-phosphofructokinase [K00882; EC 2.7.1.56]
* pfkB (HLK68_11440): 1-phosphofructokinase [K00882; EC 2.7.1.56]

Compounds on the reference map, across all species:
Pyruvate; D-Glucose; Ascorbate; Phosphoenolpyruvate; Sucrose; D-Glucose 6-phosphate; D-Fructose; D-Galactose; N-Acetyl-D-glucosamine; D-Mannose; Cellobiose; Maltose; Lactose; D-Mannose 6-phosphate; D-Glucosamine; D-Glucosamine 6-phosphate; D-Fructose 1,6-bisphosphate; N-Acetyl-D-glucosamine 6-phosphate; Mannitol; D-Mannitol 1-phosphate; alpha,alpha'-Trehalose 6-phosphate; Nitrogen; D-Sorbitol; alpha,alpha-Trehalose; D-Fructose 1-phosphate; Sorbitol 6-phosphate; D-Galactose 6-phosphate; N-Acetyl-D-galactosamine; Salicin; Sorbose; Chitobiose; Galactitol; D-Glucoside; D-Galactosamine; N-Acetylmuramate; Sorbose 1-phosphate; Maltose 6'-phosphate; 2-Amino-2-deoxy-D-gluconate; 6-Phospho-beta-D-glucosyl-(1,4)-D-glucose; Lactose 6'-phosphate; Arbutin; Arbutin 6-phosphate; Salicin 6-phosphate; Galactitol 1-phosphate; N-Acetyl-D-galactosamine 6-phosphate; D-Galactosamine 6-phosphate; 2-O-(alpha-D-Mannosyl)-D-glycerate; L-Ascorbate 6-phosphate; Fructoselysine; Fructoselysine 6-phosphate; Sucrose 6-phosphate; N-Acetylmuramic acid 6-phosphate; 2-O-(6-Phospho-alpha-mannosyl)-D-glycerate; D-Glucosaminate-6-phosphate; Glucoselysine; Glucoselysine-6-phosphate; N,N'-Diacetylchitobiose 6'-phosphate

Related pathways:
* Fructose and mannose metabolism
